Organism: Chenopodium quinoa
Source: MapMan bin assignment (PLAZA 5.0)

Genes assigned to this bin (3):
- AUR62029966
- LOC110718258 (pre-mRNA-splicing factor ATP-dependent RNA helicase DEAH1-like)
- LOC110729157 (pre-mRNA-splicing factor ATP-dependent RNA helicase DEAH1-like)

MapMan bin: RNA processing > pre-mRNA splicing > spliceosome assembly and disassembly > RNA helicase activities > RNA helicase (Prp2)
Identifier: 16.2.7.1.5
Parent bin: RNA processing > pre-mRNA splicing > spliceosome assembly and disassembly > RNA helicase activities
